MapMan bin: RNA processing > pre-mRNA splicing > U2-type-intron-specific major spliceosome > U1 small nuclear ribonucleoprotein particle (snRNP) > protein factor (U1C)
Species: Malus domestica
Database: MapMan bin assignment (PLAZA 5.0)
Identifier: 16.2.1.1.3
Parent bin: RNA processing > pre-mRNA splicing > U2-type-intron-specific major spliceosome > U1 small nuclear ribonucleoprotein particle (snRNP)

Genes assigned to this bin (2):
- MD03G1275200
- MD11G1297300
